Organism: Parolsenella catena. Proteins placed by automatic annotation (unreviewed entries).

Sub-pathway: FAD from FMN
Step 1 of 1: FAD synthase (EC 2.7.7.2); riboflavin kinase (EC 2.7.1.26). Genes: ribF (Pcatena_07200, A0A3G9JXM1)
  FMN + ATP + H(+) = FAD + diphosphate [RHEA:17237]
  riboflavin + ATP = FMN + ADP + H(+) [RHEA:14357]

Pathway: FAD biosynthesis (cofactor biosynthesis) in Parolsenella catena.
